Pathway: Butanoate metabolism - Clavibacter capsici
KEGG pathway ccap00650
Organism: Clavibacter capsici (Prokaryotes > Bacteria > Actinomycetota > Clavibacter)
Projected from a reference pathway through KEGG orthologs, so not all of it need apply to this organism.
Class: Metabolism > Carbohydrate metabolism

GABA (gamma-Aminobutyrate) shunt (module M00027, partly present)
(1) L-Glutamate => 4-Aminobutanoate. Reaction R00261. No gene is listed for this step.
(2) 4-Aminobutanoate <=> Succinate semialdehyde. 4-Aminobutanoate + 2-Oxoglutarate <=> Succinate semialdehyde + L-Glutamate (R01648, EC 2.6.1.19). Catalysed by 4-aminobutyrate aminotransferase / (S)-3-amino-2-methylpropionate transaminase / 5-aminovalerate transaminase: AES38_10565.
(3) Succinate semialdehyde => Succinate. Succinate semialdehyde + NAD+ + H2O <=> Succinate + NADH + H+ (R00713, EC 1.2.1.16). Catalysed by succinate-semialdehyde dehydrogenase / glutarate-semialdehyde dehydrogenase: AES38_00465, AES38_04225. Alternatively: Succinate semialdehyde + NADP+ + H2O <=> Succinate + NADPH + H+ (R00714, EC 1.2.1.16, 1.2.1.79). Catalysed by succinate-semialdehyde dehydrogenase / glutarate-semialdehyde dehydrogenase: AES38_00465, AES38_04225.

Further reactions
  Succinate <=> Fumarate. Quinone + Succinate <=> Hydroquinone + Fumarate (R02164, EC 1.3.5.1). Catalysed by succinate dehydrogenase flavoprotein subunit: AES38_04385; succinate dehydrogenase iron-sulfur subunit: AES38_04380; succinate dehydrogenase cytochrome b subunit: AES38_04395; succinate dehydrogenase membrane anchor subunit: AES38_04390.
  Pyruvate => (S)-2-Acetolactate. (S)-2-Acetolactate + CO2 <=> 2 Pyruvate (R00226, EC 2.2.1.6). Catalysed by acetolactate synthase I/II/III large subunit: AES38_05040; acetolactate synthase I/III small subunit: AES38_05045.
  (R)-Acetoin <=> (R,R)-Butane-2,3-diol. (R,R)-Butane-2,3-diol + NAD+ <=> (R)-Acetoin + NADH + H+ (R02946, EC 1.1.1.4). Catalysed by (R,R)-butanediol dehydrogenase / meso-butanediol dehydrogenase / diacetyl reductase: AES38_02050.
  Diacetyl => (R)-Acetoin. (R)-Acetoin + NAD+ <=> Diacetyl + NADH + H+ (R02855, EC 1.1.1.303). Catalysed by (R,R)-butanediol dehydrogenase / meso-butanediol dehydrogenase / diacetyl reductase: AES38_02050.
  Diacetyl => (S)-Acetoin. Diacetyl + NADH + H+ <=> (S)-Acetoin + NAD+ (R09078, EC 1.1.1.304). Catalysed by meso-butanediol dehydrogenase / (S,S)-butanediol dehydrogenase / diacetyl reductase: AES38_00220.
  (S)-Acetoin <=> (S,S)-Butane-2,3-diol. (S,S)-Butane-2,3-diol + NAD+ <=> (S)-Acetoin + NADH + H+ (R03707, EC 1.1.1.76). Catalysed by meso-butanediol dehydrogenase / (S,S)-butanediol dehydrogenase / diacetyl reductase: AES38_00220.
  (S)-3-Hydroxybutanoyl-CoA <=> Acetoacetyl-CoA. (S)-3-Hydroxybutanoyl-CoA + NADP+ <=> Acetoacetyl-CoA + NADPH + H+ (R01976, EC 1.1.1.157). Catalysed by 3-hydroxybutyryl-CoA dehydrogenase: AES38_00590, AES38_03410.
  meso-2,3-Butanediol <=> (S)-Acetoin. meso-2,3-Butanediol + NAD+ <=> (S)-Acetoin + NADH + H+ (R10504, EC 1.1.1.-). Catalysed by (R,R)-butanediol dehydrogenase / meso-butanediol dehydrogenase / diacetyl reductase: AES38_02050.
  meso-2,3-Butanediol <=> (R)-Acetoin. meso-2,3-Butanediol + NAD+ <=> (R)-Acetoin + NADH + H+ (R10505, EC 1.1.1.-). Catalysed by meso-butanediol dehydrogenase / (S,S)-butanediol dehydrogenase / diacetyl reductase: AES38_00220.
